UMP biosynthesis via de novo pathway in Lachnoanaerobaculum orale

Class: Pyrimidine metabolism. Proteins placed by automatic annotation (unreviewed entries).

Sub-pathway: (S)-dihydroorotate from bicarbonate
Step 1 of 3: carbamoyl-phosphate synthase (glutamine-hydrolyzing) (EC 6.3.5.5); glutaminase (EC 3.5.1.2). Genes: carA (EHW90_11405, A0A3P3Q1I3)
  hydrogencarbonate + L-glutamine + 2 ATP + H2O = carbamoyl phosphate + L-glutamate + 2 ADP + phosphate + 2 H(+) [RHEA:18633]
  L-glutamine + H2O = L-glutamate + NH4(+) [RHEA:15889]
Step 1 of 3: carbamoyl-phosphate synthase (glutamine-hydrolyzing) (EC 6.3.5.5); carbamoyl-phosphate synthase (ammonia) (EC 6.3.4.16). Genes: carB (EHW90_11400, A0A3P3PZ99)
  hydrogencarbonate + L-glutamine + 2 ATP + H2O = carbamoyl phosphate + L-glutamate + 2 ADP + phosphate + 2 H(+) [RHEA:18633]
  hydrogencarbonate + NH4(+) + 2 ATP = carbamoyl phosphate + 2 ADP + phosphate + 2 H(+) [RHEA:18029]
Step 2 of 3: aspartate carbamoyltransferase (EC 2.1.3.2). Genes: pyrB (EHW90_06590, A0A3P3Q612)
  carbamoyl phosphate + L-aspartate = N-carbamoyl-L-aspartate + phosphate + H(+) [RHEA:20013]
Step 3 of 3: dihydroorotase (EC 3.5.2.3). Genes: pyrC (EHW90_05860, A0A3P3Q5Y0)
  (S)-dihydroorotate + H2O = N-carbamoyl-L-aspartate + H(+) [RHEA:24296]

Sub-pathway: orotate from (S)-dihydroorotate (NAD(+) route)
Step 1 of 1: dihydroorotate dehydrogenase (NAD(+)) (EC 1.3.1.14). Genes: pyrD (EHW90_09165, A0A3P3Q7Q1)
  (S)-dihydroorotate + NAD(+) = orotate + NADH + H(+) [RHEA:13513]
  (S)-dihydroorotate + A = orotate + AH2 [RHEA:18073]

Sub-pathway: UMP from orotate
Step 1 of 2: orotate phosphoribosyltransferase (EC 2.4.2.10). Genes: pyrE (EHW90_09160, A0A3P3Q9S2)
  orotidine 5'-phosphate + diphosphate = orotate + 5-phospho-alpha-D-ribose 1-diphosphate [RHEA:10380]
Step 2 of 2: orotidine-5'-phosphate decarboxylase (EC 4.1.1.23). Genes: pyrF (EHW90_09175, A0A3P3Q7E4)
  orotidine 5'-phosphate + H(+) = UMP + CO2 [RHEA:11596]

Not placed at a step:
Other members. Genes: pyrK (EHW90_09170, A0A3P3Q7Q3)
